Organism: Lotus japonicus
Source: MapMan bin assignment (MapMan store resource 543)

Catalytic component PPX/HCR (1):
lotjagi1g1v0022900

Regulatory component PP4R2 (1):
lotjagi3g1v0538200

Regulatory component PP4R3 (3):
lotjagi6g1v0256800, lotjagi4g1v0329700, lotjagi6g1v0257000_lc

MapMan bin: Cell division > meiotic recombination > meiotic crossover > class I interference-sensitive crossover pathway > PP4 phosphatase complex
Identifier: 13.3.5.1.11
Parent bin: Cell division > meiotic recombination > meiotic crossover > class I interference-sensitive crossover pathway
Child terms with annotated genes: Cell division > meiotic recombination > meiotic crossover > class I interference-sensitive crossover pathway > PP4 phosphatase complex > catalytic component PPX/HCR (1); Cell division > meiotic recombination > meiotic crossover > class I interference-sensitive crossover pathway > PP4 phosphatase complex > regulatory component PP4R2 (1); Cell division > meiotic recombination > meiotic crossover > class I interference-sensitive crossover pathway > PP4 phosphatase complex > regulatory component PP4R3 (3)
